# Galactose metabolism - Pseudomonas rhodesiae
KEGG pathway prx00052
Organism: Pseudomonas rhodesiae (Prokaryotes > Bacteria > other Gammaproteobacteria > Pseudomonas)
Genes are placed on KEGG's reference pathway by orthology. The organism may not use every step.
Class: Metabolism > Carbohydrate metabolism

Galactonate degradation, De Ley-Doudoroff pathway, galactonate => glycerate-3P (module M00552, complete in this genome)
1) D-Galactonate => 2-Dehydro-3-deoxy-D-galactonate. D-Galactonate <=> 2-Dehydro-3-deoxy-D-galactonate + H2O (R03033, EC 4.2.1.6). Catalysed by galactonate dehydratase: dgoD (HRH33_01055).
2) 2-Dehydro-3-deoxy-D-galactonate => 2-Dehydro-3-deoxy-6-phospho-D-galactonate. ATP + 2-Dehydro-3-deoxy-D-galactonate <=> ADP + 2-Dehydro-3-deoxy-6-phospho-D-galactonate (R03387, EC 2.7.1.58). Catalysed by 2-dehydro-3-deoxygalactonokinase: HRH33_01045.
3) 2-Dehydro-3-deoxy-6-phospho-D-galactonate => D-Glyceraldehyde 3-phosphate. 2-Dehydro-3-deoxy-6-phospho-D-galactonate <=> Pyruvate + D-Glyceraldehyde 3-phosphate (R01064, EC 4.1.2.21). Catalysed by 2-dehydro-3-deoxyphosphogalactonate aldolase: HRH33_01050.
4) D-Glyceraldehyde 3-phosphate => 3-Phospho-D-glyceroyl phosphate. D-Glyceraldehyde 3-phosphate + Orthophosphate + NAD+ <=> 3-Phospho-D-glyceroyl phosphate + NADH + H+ (R01061, EC 1.2.1.12). Catalysed by glyceraldehyde 3-phosphate dehydrogenase (phosphorylating): HRH33_08485, gap (HRH33_21715).
5) 3-Phospho-D-glyceroyl phosphate => 3-Phospho-D-glycerate. ATP + 3-Phospho-D-glycerate <=> ADP + 3-Phospho-D-glyceroyl phosphate (R01512, EC 2.7.2.3). Catalysed by phosphoglycerate kinase: HRH33_25120.

Galactose degradation, Leloir pathway, galactose => alpha-D-glucose-1P (module M00632, partly present)
1) D-Galactose <=> alpha-D-Galactose (R10619, EC 5.1.3.3). Catalysed by aldose 1-epimerase: HRH33_11335, HRH33_17365.
2) alpha-D-Galactose => alpha-D-Galactose 1-phosphate. Reaction R01092. No gene is listed for this step.
3) alpha-D-Galactose 1-phosphate + UDP-glucose <=> UDP-alpha-D-galactose + D-Glucose 1-phosphate. Reaction R00955. No gene is listed for this step.
4) UDP-alpha-D-galactose <=> UDP-glucose. UDP-glucose <=> UDP-alpha-D-galactose (R00291, EC 5.1.3.2). Catalysed by UDP-glucose 4-epimerase: HRH33_03325.

Further reactions
Galactitol => D-Tagatose. Galactitol + NAD+ <=> D-Tagatose + NADH + H+ (R02928, EC 1.1.1.16). Catalysed by galactitol 2-dehydrogenase / sorbitol dehydrogenase: HRH33_11685.
alpha-D-Glucose <=> alpha-D-Glucose 6-phosphate. ATP + alpha-D-Glucose <=> ADP + alpha-D-Glucose 6-phosphate (R01786, EC 2.7.1.2). Catalysed by glucokinase: HRH33_21705.
D-Glucose 1-phosphate <=> UDP-glucose. UTP + D-Glucose 1-phosphate <=> Diphosphate + UDP-glucose (R00289, EC 2.7.7.9). Catalysed by UTP--glucose-1-phosphate uridylyltransferase: galU (HRH33_14260).
D-Glucose 1-phosphate <=> alpha-D-Glucose 6-phosphate (R00959, EC 5.4.2.2). Catalysed by phosphoglucomutase: HRH33_13715; phosphomannomutase / phosphoglucomutase: HRH33_00125.

Modules complete in this genome
Galactonate degradation, De Ley-Doudoroff pathway, galactonate => glycerate-3P (M00552)
